Pathway: C-type lectin receptor signaling pathway - Passer montanus (Eurasian tree sparrow)
KEGG pathway pmoa04625
Organism: Passer montanus (Eurasian tree sparrow) (Eukaryotes > Animals > Birds > Passeriformes)
Derived from the reference map by orthology, which does not show that the pathway is active here.
Class: Organismal Systems > Immune system

C-type lectin receptors (CLRs) are a large superfamily of proteins characterized by the presence of one or more C-type lectin-like domains (CTLDs). CLRs function as pattern-recognition receptors (PRRs) for pathogen-derived ligands in dendric cells, macrophages, neutrophils, etc., such as Dectin-1 and Dectin-2 for recognition of fungi-derived B-glucan and high mannose-type carbohydrates. Upon ligand binding, CLRs stimulate intracellular signaling cascades that induce the production of inflammatory cytokines and chemokines, consequently triggering innate and adaptive immunity to pathogens.

Interactions and regulation (reference wiring, genes placed by orthology):
* LSP1 indirectly activates HRAS group (HRAS, NRAS, MRAS, RRAS2) by phosphorylation.
* HRAS group activates RAF1.
* RAF1 activates RELA by phosphorylation.
* RELA induces expression of IL12B/120509207 [IL12B] and IL1B.
* SYK activates PLCG2.
* SYK binds PTPN11.
* SYK indirectly activates MAP3K14 by phosphorylation.
* PLCG2 activates D-myo-Inositol 1,4,5-trisphosphate and Diacylglycerol.
* D-myo-Inositol 1,4,5-trisphosphate activates ITPR1/ITPR2/ITPR3.
* MAP3K14 activates CHUK by phosphorylation.
* CHUK activates NFKB2 by phosphorylation.
* Calcium cation activates CALM2 group (CALM2, CALM1, CALML4, 120504464 [CALM]).
* CALM2 group activates PPP3CC group (PPP3CC, PPP3CA, PPP3CB, PPP3R1).
* PPP3CC group activates NFATC1/NFATC2/NFATC3 by dephosphorylation.
* NFATC1/NFATC2/NFATC3 induces expression of IL10, EGR2/EGR3 and PTGS2.
* RELA induces expression of IL1B, IL12B/120509207 [IL12B] and IL10.
* RELA induces expression of IL10 and IL12B/120509207 [IL12B].
* RELA induces expression of IL1B.
* RELA induces expression of IL12B/120509207 [IL12B] and IL1B.

Genes:
* LSP1 (120511437): lymphocyte-specific protein 1 isoform X1 [K14957]
* HRAS (120511367): GTPase HRas [K02833]
* NRAS (120497648): GTPase NRas [K07828]
* MRAS (120510968): ras-related protein M-Ras [K07831]
* RRAS2 (120501188): ras-related protein R-Ras2 isoform X1 [K07830]
* RAF1 (120501778): RAF proto-oncogene serine/threonine-protein kinase isoform X1 [K04366; EC 2.7.11.1]
* RELA (120507316): transcription factor p65 [K04735]
* IL12B (120498678): interleukin-12 subunit beta [K05425]
* 120509207: interleukin-12 subunit beta-like [K05425]
* IL1B (120505484): interleukin-1 beta isoform X1 [K04519]
* SYK (120509441): tyrosine-protein kinase SYK isoform X1 [K05855; EC 2.7.10.2]
* PTPN11 (120509573): tyrosine-protein phosphatase non-receptor type 11 [K07293; EC 3.1.3.48]
* MAP3K14 (120498305): mitogen-activated protein kinase kinase kinase 14 isoform X1 [K04466; EC 2.7.11.25]
* CHUK (120499710): inhibitor of nuclear factor kappa-B kinase subunit alpha [K04467; EC 2.7.11.10]
* NFKB2 (120501938): nuclear factor NF-kappa-B p100 subunit isoform X1 [K04469]
* PLCG2 (120508082): 1-phosphatidylinositol 4,5-bisphosphate phosphodiesterase gamma-2 [K05859; EC 3.1.4.11]
* ITPR1 (120513991): inositol 1,4,5-trisphosphate receptor type 1 isoform X1 [K04958]
* ITPR2 (120501588): inositol 1,4,5-trisphosphate receptor type 2 isoform X1 [K04959]
* ITPR3 (120495874): inositol 1,4,5-trisphosphate receptor type 3 [K04960]
* CALM2 (120496995): calmodulin-2 [K02183]
* CALM1 (120503860): calmodulin-1 [K02183]
* 120504464: calmodulin, striated muscle [K02183]
* CALML4 (120509003): calmodulin-like protein 4 isoform X1 [K02183]
* PPP3CC (120497150): serine/threonine-protein phosphatase 2B catalytic subunit gamma isoform isoform X1 [K04348; EC 3.1.3.16]
* PPP3CA (120498833): serine/threonine-protein phosphatase 2B catalytic subunit alpha isoform isoform X1 [K04348; EC 3.1.3.16]
* PPP3CB (120510950): serine/threonine-protein phosphatase 2B catalytic subunit beta isoform isoform X1 [K04348; EC 3.1.3.16]
* PPP3R1 (120506889): calcineurin subunit [K06268]
* NFATC1 (120503602): nuclear factor of activated T-cells, cytoplasmic 1 isoform X1 [K04446]
* NFATC2 (120507130): nuclear factor of activated T-cells, cytoplasmic 2 isoform X1 [K17332]
* NFATC3 (120507949): nuclear factor of activated T-cells, cytoplasmic 3 isoform X1 [K17333]
* IL10 (120497635): interleukin-10 [K05443]
* EGR2 (120507252): E3 SUMO-protein ligase EGR2 [K12496]
* EGR3 (120497197): early growth response protein 3 isoform X1 [K12497]
* PTGS2 (120510474): prostaglandin G/H synthase 2 [K11987; EC 1.14.99.1]
* PRKCD (120495685): protein kinase [K06068; EC 2.7.11.13]
